One subsystem of EMBL GEMs Halomonas korlensis CGMCC 1 6981, a genome-scale metabolic model of Halomonas korlensis CGMCC 1 6981: 27 reactions and 29 genes.
The model file names no subsystems; reactions are grouped by the subsystem or pathway that their identifiers have in BiGG, VMH, KEGG or MetaCyc, so a group may be only a fragment of its pathway.

1. Acetoacetate transport via proton symport
   Acetoacetate [extracellular space] + H+ [extracellular space] ⇌ Acetoacetate [cytosol] + H+ [cytosol]
   Genes: WP_089796451.1

2. Acetaldehyde reversible transport
   Acetaldehyde [extracellular space] ⇌ Acetaldehyde [cytosol]
   Genes: none (spontaneous)

3. L alanine reversible transport via proton symport
   L-Alanine [extracellular space] + H+ [extracellular space] ⇌ L-Alanine [cytosol] + H+ [cytosol]
   Genes: WP_089791921.1

4. Alanine-Sodium symporter
   L-Alanine [extracellular space] + Sodium [extracellular space] → L-Alanine [cytosol] + Sodium [cytosol]
   Genes: WP_089791921.1

5. L arganine reversible transport via proton symport
   L-Arginine [extracellular space] + H+ [extracellular space] → L-Arginine [cytosol] + H+ [cytosol]
   Genes: WP_089794011.1

6. Butyrate transport via proton symport, reversible
   Butyrate (n-C4:0) [extracellular space] + H+ [extracellular space] ⇌ Butyrate (n-C4:0) [cytosol] + H+ [cytosol]
   Genes: WP_089796451.1

7. Benzoate transport (diffusion)
   Benzoate [extracellular space] ⇌ Benzoate [cytosol]
   Genes: none (spontaneous)

8. Choline transport via proton symport
   Choline [extracellular space] + H+ [extracellular space] ⇌ Choline [cytosol] + H+ [cytosol]
   Genes: WP_089796922.1

9. CO2 transporter via diffusion
   CO2 [extracellular space] ⇌ CO2 [cytosol]
   Genes: none (spontaneous)

10. D lactate transport via proton symport
   H+ [extracellular space] + D-Lactate [extracellular space] ⇌ H+ [cytosol] + D-Lactate [cytosol]
   Genes: WP_089796067.1

11. Glycine reversible transport via proton symport
   Glycine [extracellular space] + H+ [extracellular space] ⇌ Glycine [cytosol] + H+ [cytosol]
   Genes: WP_089791921.1

12. Guanine reversible transport via proton symport
   Guanine [extracellular space] + H+ [extracellular space] → Guanine [cytosol] + H+ [cytosol]
   Genes: WP_089792000.1

13. H2O transport via diffusion
   H2O [extracellular space] ⇌ H2O [cytosol]
   Genes: none (spontaneous)

14. H2St
   Hydrogen sulfide [extracellular space] ⇌ Hydrogen sulfide [cytosol]
   Genes: none (spontaneous)

15. Hypoxanthine reversible transport via proton symport
   H+ [extracellular space] + Hypoxanthine [extracellular space] → H+ [cytosol] + Hypoxanthine [cytosol]
   Genes: WP_089792000.1

16. Potassium reversible transport  via proton symport
   H+ [extracellular space] + Potassium [extracellular space] → H+ [cytosol] + Potassium [cytosol]
   Genes: WP_089792718.1 or WP_089795381.1 or WP_089795794.1

17. Sodium proton antiporter  HNA is 11
   Sodium [cytosol] + H+ [extracellular space] → H+ [cytosol] + Sodium [extracellular space]
   Genes: WP_089794310.1 or WP_089795548.1 or WP_089795935.1 or WP_089796618.1 or WP_089796619.1 or WP_089796620.1 or WP_089796621.1 or WP_089796623.1 or WP_089796627.1 or WP_089797646.1

18. Sodium proton antiporter (H:NA is 1.5)
   2 Sodium [cytosol] + 3 H+ [extracellular space] → 3 H+ [cytosol] + 2 Sodium [extracellular space]
   Genes: WP_089795757.1

19. Ammonia reversible transport
   Ammonium [extracellular space] ⇌ Ammonium [cytosol]
   Genes: WP_089797216.1 (can also be spontaneous)

20. O2 transport  diffusion
   O2 [extracellular space] ⇌ O2 [cytosol]
   Genes: none (spontaneous)

21. Phosphate reversible transport via symport
   H+ [extracellular space] + Phosphate [extracellular space] ⇌ H+ [cytosol] + Phosphate [cytosol]
   Genes: WP_089792624.1 or WP_089794429.1 or WP_089797103.1

22. L proline reversible transport via proton symport
   H+ [extracellular space] + L-Proline [extracellular space] ⇌ H+ [cytosol] + L-Proline [cytosol]
   Genes: WP_089796509.1 or WP_089796755.1

23. Na+/Proline-L symporter
   Sodium [extracellular space] + L-Proline [extracellular space] → Sodium [cytosol] + L-Proline [cytosol]
   Genes: WP_089796755.1

24. L-serine via sodium symport
   Sodium [extracellular space] + L-Serine [extracellular space] → Sodium [cytosol] + L-Serine [cytosol]
   Genes: WP_089797512.1

25. SO4t4 2
   2 Sodium [extracellular space] + Sulfate [extracellular space] → 2 Sodium [cytosol] + Sulfate [cytosol]
   Genes: WP_089796809.1

26. L-threonine  via sodium symport
   Sodium [extracellular space] + L-Threonine [extracellular space] → Sodium [cytosol] + L-Threonine [cytosol]
   Genes: WP_089797512.1

27. Uracil transport via facilated diffusion
   Uracil [extracellular space] ⇌ Uracil [cytosol]
   Genes: WP_089792101.1

Genes: WP_089796451.1, WP_089791921.1, WP_089794011.1, WP_089796922.1, WP_089796067.1, WP_089792000.1, WP_089792718.1, WP_089795381.1, WP_089795794.1, WP_089794310.1, WP_089795548.1, WP_089795935.1, WP_089796618.1, WP_089796619.1, WP_089796620.1, WP_089796621.1, WP_089796623.1, WP_089796627.1, WP_089797646.1, WP_089795757.1, WP_089797216.1, WP_089792624.1, WP_089794429.1, WP_089797103.1, WP_089796509.1, WP_089796755.1, WP_089797512.1, WP_089796809.1, WP_089792101.1

Subsystem: Transport, extracellular